Organism: Miscanthus sinensis
Source: MapMan bin assignment (PLAZA 5.0)

Genes assigned to this bin (2):
- Misin12G124100
- Misin11G117500

MapMan bin: Protein modification > targeting peptide maturation > mitochondrion > preprotein processing peptidase (ATP23)
Identifier: 18.11.2.5
Parent bin: Protein modification > targeting peptide maturation > mitochondrion
